A KEGG organism pathway
Organism: Cicer arietinum (chickpea) (Eukaryotes > Plants > Eudicots > Pea family)
Derived from the reference map by orthology, which does not show that the pathway is active here.

[Genes]
* 101497925: aladin [K14320]
* 101511052: zinc finger CCCH domain-containing protein 16 [K14321]
* 101508148: mRNA export factor GLE1 [K18723]
* 101515139: DEAD-box ATP-dependent RNA helicase 38 [K18655; EC 5.6.2.7]
* 101506774: protein RAE1-like [K14298]
* 101515756: protein RAE1 [K14298]
* 101495532: nuclear pore complex protein NUP98A isoform X1 [K14297]
* 101512794: nuclear pore complex protein NUP96 [K14297]
* 101502855: nuclear pore complex protein NUP214 isoform X1 [K14317]
* 101495791: nuclear pore complex protein NUP88 [K14318]
* 101501808: uncharacterized protein [K14319]
* 101502866: uncharacterized protein [K14319]
* 101505206: RAN GTPase-activating protein 2 [K14319]
* 101495599: SUMO-conjugating enzyme SCE1-like [K10577]
* 101503200: SUMO-conjugating enzyme UBC9-like [K10577]
* 101510211: SUMO-conjugating enzyme SCE1 [K10577]
* 101513691: nuclear pore complex protein NUP160 isoform X1 [K14303]
* 101503070: nuclear pore complex protein NUP85 [K14304]
* 101515078: protein transport protein SEC13 homolog [K14004]
* 101504972: nuclear pore complex protein NUP107 isoform X1 [K14301]
* 101503807: nuclear pore complex protein NUP133 isoform X1 [K14300]
* 101511024: protein SEH1 [K14299]
* 101496902: nuclear pore complex protein NUP43 [K14305]
* 101489597: uncharacterized protein [K14306]
* 101507667: nuclear pore complex protein NUP58 [K14307]
* 101511997: nuclear pore complex protein NUP54 [K14308]
* 101497281: nuclear pore complex protein NUP205 isoform X1 [K14310]
* 101494201: uncharacterized protein [K14311]
* 101493655: nuclear pore complex protein NUP155 [K14312]
* 101492584: nuclear pore complex protein NUP93A-like [K14309]
* 101492795: nuclear pore complex protein NUP35 [K14313]
* 101502995: uncharacterized protein [K14315]
* 101513429: nuclear pore complex protein GP210 isoform X2 [K14314]
* 101499968: uncharacterized protein [K20724]
* 101503894: nuclear-pore anchor [K09291]
* 101505943: uncharacterized protein isoform X3 [K14295]
* 101488281: importin subunit alpha-4-like [K15042]
* 101488850: importin subunit alpha-4-like [K15042]
* 101488904: importin subunit alpha-like [K15042]
* 101492541: importin subunit alpha-9 [K15042]
* 101497385: importin subunit alpha-4-like isoform X1 [K15042]
* 101497892: importin subunit alpha-2 [K15042]
* 101499973: importin subunit alpha-4-like [K15042]
* 101507268: importin subunit alpha-4-like [K15042]
* 101508144: importin subunit alpha-4-like [K15042]
* 101511961: importin subunit alpha-like [K15042]
* 101514886: importin subunit alpha-2-like [K15042]
* 101491684: importin subunit beta-1 [K14293]
* 101514483: importin subunit beta-1-like [K14293]
* 101504261: transportin-1 [K18752]
* 101495197: transportin MOS14 isoform X2 [K15436]
* 101500897: transportin MOS14 [K15436]
* 101513720: uncharacterized protein [K20221]
* 101493105: importin subunit beta-3-like isoform X1 [K20222]
* 101495469: uncharacterized protein [K20222]
* 101496120: uncharacterized protein [K20222]
* 101503642: uncharacterized protein [K20222]
* 101510884: uncharacterized protein isoform X2 [K20222]
* 101490559: importin beta-like SAD2 [K20223]
* 101503619: importin beta-like SAD2 [K20223]
* 101497018: uncharacterized protein [K20224]
* 101496288: uncharacterized protein [K25201]
* 101495670: uncharacterized protein [K13151]
* 101492671: protein EXPORTIN 1A [K14290]
* 101504227: protein EXPORTIN 1A-like [K14290]
* 101492715: exportin-2 [K18423]
* 101505523: exportin-T [K14288]
* 101488398: uncharacterized protein isoform X1 [K25203]
* 101489604: protein HASTY 1 [K14289]
* 101503957: uncharacterized protein isoform X2 [K18460]
* 101505659: uncharacterized protein isoform X1 [K18460]
* 101488432: GTP-binding nuclear protein Ran-3-like [K07936]
* 101513547: GTP-binding nuclear protein Ran1A-like [K07936]
* 101515022: GTP-binding nuclear protein Ran1A [K07936]
* 105851162: GTP-binding nuclear protein Ran1A [K07936]
* EF1A (101488243): elongation factor 1-alpha [K03231]
* 101492398: elongation factor 1-alpha-like [K03231]
* 101492729: elongation factor 1-alpha-like [K03231]
* 101513463: elongation factor 1-alpha-like [K03231]
* 101515489: elongation factor 1-alpha [K03231]
* 101513604: uncharacterized protein [K14291]
* 101515024: uncharacterized protein [K14291]
* 101503918: nuclear cap-binding protein subunit 1 [K12882]
* 101514505: nuclear cap-binding protein subunit 2 [K12883]
* 101488832: uncharacterized protein isoform X2 [K07562]
* 101494816: uncharacterized protein [K07562]
* 101499840: RNA-binding protein Y14 [K12876]
* 101514474: protein mago nashi homolog [K12877]
* 101488233: eukaryotic initiation factor 4A-3 [K13025; EC 5.6.2.7]
* 101502466: uncharacterized protein [K12875]
* 101490670: histone deacetylase complex subunit SAP18 [K14324]
* 101500051: LOW QUALITY PROTEIN: uncharacterized protein [K14325]
* 101496238: uncharacterized protein [K13114]
* 101492761: THO complex subunit 4C-like [K12881]
* 101493804: THO complex subunit 4B-like [K12881]
* 101502036: THO complex subunit 4D [K12881]
* 101505802: THO complex subunit 4A [K12881]
* 101507130: regulator of nonsense transcripts UPF2 isoform X1 [K14327]
* 101497081: regulator of nonsense transcripts UPF3 [K14328]
* 101500988: regulator of nonsense transcripts UPF3-like isoform X1 [K14328]
* 101492886: DEAD-box ATP-dependent RNA helicase 15-like [K12812; EC 5.6.2.7]
* 101508263: DEAD-box ATP-dependent RNA helicase 15 [K12812; EC 5.6.2.7]
* 101511981: DEAD-box ATP-dependent RNA helicase 15 [K12812; EC 5.6.2.7]
* 101513414: uncharacterized protein [K13171]
* 101495257: partner of Y14 and mago [K14294]
* 101513603: LOW QUALITY PROTEIN: THO complex subunit 1 [K12878]
* 101512325: THO complex subunit 2 [K12879]
* 101514370: THO complex subunit 5A [K13174]
* 101495479: THO complex subunit 7A-like [K13176]
* 101502460: THO complex subunit 3 [K12880]

The pathway described above: Nucleocytoplasmic transport - Cicer arietinum (chickpea)
KEGG pathway cam03013
Class: Genetic Information Processing > Translation
